Organism: Actinokineospora alba. Proteins placed by automatic annotation (unreviewed entries).

Sub-pathway: dUMP from dCTP
Step 1 of 1: dCTP deaminase (dUMP-forming) (EC 3.5.4.30). Genes: dcd (SAMN05192558_106318, A0A1H0Q078)
  dCTP + 2 H2O = dUMP + NH4(+) + diphosphate [RHEA:19205]

Sub-pathway: dUMP from dCTP (dUTP route)
Step 2 of 2: dUTP diphosphatase (EC 3.6.1.23). Genes: dut (SAMN05192558_102599, A0A1H0IKE7)
  dUTP + H2O = dUMP + diphosphate + H(+) [RHEA:10248]

Pathway: dUMP biosynthesis (pyrimidine metabolism) in Actinokineospora alba.
